L-proline biosynthesis in Halobacteroides halobius DSM 5150

Class: Amino-acid biosynthesis. Proteins placed by automatic annotation (unreviewed entries).

Sub-pathway: L-glutamate 5-semialdehyde from L-glutamate
Step 1 of 2: glutamate 5-kinase (EC 2.7.2.11). Genes: proB (Halha_1980, L0KBY8)
  L-glutamate + ATP = L-glutamyl 5-phosphate + ADP [RHEA:14877]
Step 2 of 2: glutamate-5-semialdehyde dehydrogenase (EC 1.2.1.41). Genes: proA (Halha_1979, L0KCS8)
  L-glutamate 5-semialdehyde + phosphate + NADP(+) = L-glutamyl 5-phosphate + NADPH + H(+) [RHEA:19541]

Sub-pathway: L-proline from L-glutamate 5-semialdehyde
Step 1 of 1: pyrroline-5-carboxylate reductase (EC 1.5.1.2). Genes: proC (Halha_0851, L0K6E8)
  L-proline + NADP(+) = (S)-1-pyrroline-5-carboxylate + NADPH + 2 H(+) [RHEA:14109]
  L-proline + NAD(+) = (S)-1-pyrroline-5-carboxylate + NADH + 2 H(+) [RHEA:14105]
